# Two-component system - Robbsia andropogonis
KEGG pathway rand02020
Organism: Robbsia andropogonis (Prokaryotes > Bacteria > Betaproteobacteria > Robbsia)
Genes are placed on KEGG's reference pathway by orthology. The organism may not use every step.
Only part of this genome's gene assignments is listed here.
Class: Environmental Information Processing > Signal transduction

Interactions and regulation (reference wiring, genes placed by orthology)
- Potassium cation is linked to ACQUFY_05410 [envZ] (relation type not given).
- Nitrogen is linked to glnL (relation type not given).
- glnL activates ntrC by phosphorylation.
- ntrC induces expression of glnA.

Genes
- petA (ACQUFY_03180): ubiquinol-cytochrome c reductase iron-sulfur subunit [K00411; EC 7.1.1.8]
- cydX (ACQUFY_01005): cytochrome bd-I ubiquinol oxidase subunit X [K00424; EC 7.1.1.7]
- cydB (ACQUFY_01000): cytochrome bd ubiquinol oxidase subunit II [K00426; EC 7.1.1.7]
- cydB (ACQUFY_16945): cytochrome bd ubiquinol oxidase subunit II [K00426; EC 7.1.1.7]
- ACQUFY_09955: acetyl-CoA C-acetyltransferase [K00626; EC 2.3.1.9]
- ACQUFY_07865: [protein-PII] uridylyltransferase [K00990; EC 2.7.7.59]
- wecB (ACQUFY_05090): UDP-N-acetylglucosamine 2-epimerase (non-hydrolysing) [K01791; EC 5.1.3.14]
- glnA (ACQUFY_07465): glutamine synthetase [K01915; EC 6.3.1.2]
- pstS (ACQUFY_06095): phosphate transport system substrate-binding protein [K02040]
- dnaA (ACQUFY_00005): chromosomal replication initiator protein [K02313]
- flgM (ACQUFY_17220): negative regulator of flagellin synthesis FlgM [K02398]
- flgM (ACQUFY_17230): negative regulator of flagellin synthesis FlgM [K02398]
- motA (ACQUFY_04765): chemotaxis protein MotA [K02556]
- motA (ACQUFY_17315): chemotaxis protein MotA [K02556]
- ACQUFY_10525: Flp family type IVb pilin [K02651]
- ACQUFY_22530: methyl-accepting chemotaxis protein [K03406]
- cheA (ACQUFY_17300): chemotaxis protein CheA [K03407; EC 2.7.13.3]
- ACQUFY_17290: methyl-accepting chemotaxis protein [K05874]
- msrP (ACQUFY_02940): methionine sulfoxide reductase catalytic subunit [K07147; EC 1.8.-.-]
- ACQUFY_05410: ATP-binding protein [K07638; EC 2.7.13.3]
- phoB (ACQUFY_06120): two-component system, OmpR family, phosphate regulon response regulator PhoB [K07657]
- glnL (ACQUFY_07470): two-component system, NtrC family, nitrogen regulation sensor histidine kinase GlnL [K07708; EC 2.7.13.3]
- ntrC (ACQUFY_07475): two-component system, NtrC family, nitrogen regulation response regulator GlnG [K07712]
- gltK (ACQUFY_15015): glutamate/aspartate transport system permease protein [K10002]
- cheB (ACQUFY_19425): two-component system, chemotaxis family, response regulator WspF [K13491; EC 3.1.1.61]
